A KEGG organism pathway
Organism: Lodderomyces beijingensis (Eukaryotes > Fungi > Ascomycetes > Pichiomycetes)
Derived from the reference map by orthology, which does not show that the pathway is active here.

## Reaction sequence 1
1) Glycine => 5-Aminolevulinate. Succinyl-CoA + Glycine <=> 5-Aminolevulinate + CoA + CO2 (R00830, EC 2.3.1.37). Catalysed by 5-aminolevulinate synthase: HEM1 (92206168).
2) 5-Aminolevulinate => Porphobilinogen. 2 5-Aminolevulinate <=> Porphobilinogen + 2 H2O (R00036, EC 4.2.1.24). Catalysed by porphobilinogen synthase: HEM2 (92209841).
3) Porphobilinogen => Hydroxymethylbilane. 4 Porphobilinogen + H2O <=> Hydroxymethylbilane + 4 Ammonia (R00084, EC 2.5.1.61). Catalysed by hydroxymethylbilane synthase: HEM3 (92208699).
4) Hydroxymethylbilane => Uroporphyrinogen III. Hydroxymethylbilane <=> Uroporphyrinogen III + H2O (R03165, EC 4.2.1.75). Catalysed by uroporphyrinogen-III synthase: HEM4 (92208920).
5) Uroporphyrinogen III => Coproporphyrinogen III. Uroporphyrinogen III <=> Coproporphyrinogen III + 4 CO2 (R03197, EC 4.1.1.37). Catalysed by uroporphyrinogen decarboxylase: LODBEIA_P35110 (92208707).
6) Coproporphyrinogen III => Protoporphyrinogen IX. Coproporphyrinogen III + Oxygen <=> Protoporphyrinogen IX + 2 CO2 + 2 H2O (R03220, EC 1.3.3.3). Catalysed by coproporphyrinogen III oxidase: HEM13 (92207614).
7) Protoporphyrinogen IX => Protoporphyrin. Protoporphyrinogen IX + 3 Oxygen <=> Protoporphyrin + 3 Hydrogen peroxide (R03222, EC 1.3.3.4). Catalysed by protoporphyrinogen/coproporphyrinogen III oxidase: HEM14 (92205914).
8) Protoporphyrin => Heme. Protoporphyrin + Fe2+ <=> Heme + 2 H+ (R00310, EC 4.98.1.1). Catalysed by protoporphyrin/coproporphyrin ferrochelatase: HEM15 (92208900).

## Reaction sequence 2 (genes listed for only part of it)
1) L-Glutamyl-tRNA(Glu) => (S)-4-Amino-5-oxopentanoate. Reaction R04109. No gene is listed for this step.
2) (S)-4-Amino-5-oxopentanoate => 5-Aminolevulinate. Reaction R02272. No gene is listed for this step.
3) 5-Aminolevulinate => Porphobilinogen. Reaction R00036 (HEM2), as in step 2 of reaction sequence 1.
4) Porphobilinogen => Hydroxymethylbilane. Reaction R00084 (HEM3), as in step 3 of reaction sequence 1.
5) Hydroxymethylbilane => Uroporphyrinogen III. Reaction R03165 (HEM4), as in step 4 of reaction sequence 1.
6) Uroporphyrinogen III => Precorrin 2. 2 S-Adenosyl-L-methionine + Uroporphyrinogen III <=> 2 S-Adenosyl-L-homocysteine + Precorrin 2 (R03194, EC 2.1.1.107). Catalysed by uroporphyrin-III C-methyltransferase: MET1 (92205578).
7) Precorrin 2 => Sirohydrochlorin. Precorrin 2 + NAD+ <=> Sirohydrochlorin + NADH + H+ (R03947, EC 1.3.1.76). Catalysed by precorrin-2 dehydrogenase / sirohydrochlorin ferrochelatase: MET8 (92208361).
8) Sirohydrochlorin => Siroheme. Siroheme + 2 H+ <=> Fe2+ + Sirohydrochlorin (R02864, EC 4.99.1.4). Catalysed by precorrin-2 dehydrogenase / sirohydrochlorin ferrochelatase: MET8.

## Reaction sequence 3 (genes listed for only part of it)
1) L-Glutamyl-tRNA(Glu) => (S)-4-Amino-5-oxopentanoate. Reaction R04109. No gene is listed for this step.
2) (S)-4-Amino-5-oxopentanoate => 5-Aminolevulinate. Reaction R02272. No gene is listed for this step.
3) 5-Aminolevulinate => Porphobilinogen. Reaction R00036 (HEM2), as in step 2 of reaction sequence 1.
4) Porphobilinogen => Hydroxymethylbilane. Reaction R00084 (HEM3), as in step 3 of reaction sequence 1.
5) Hydroxymethylbilane => Uroporphyrinogen III. Reaction R03165 (HEM4), as in step 4 of reaction sequence 1.
6) Uroporphyrinogen III => Coproporphyrinogen III. Reaction R03197 (LODBEIA_P35110), as in step 5 of reaction sequence 1.
7) Coproporphyrinogen III => Coproporphyrin III. Coproporphyrinogen III + 3 Oxygen <=> Coproporphyrin III + 3 Hydrogen peroxide (R04178, EC 1.3.3.15). Catalysed by protoporphyrinogen/coproporphyrinogen III oxidase: HEM14.
8) Coproporphyrin III => Fe-coproporphyrin III. Fe-coproporphyrin III + 2 H+ <=> Coproporphyrin III + Fe2+ (R11329, EC 4.99.1.9). Catalysed by protoporphyrin/coproporphyrin ferrochelatase: HEM15.
9) Fe-coproporphyrin III => Heme. Reaction R11522. No gene is listed for this step.

## Further reactions
  L-Glutamate => L-Glutamyl-tRNA(Glu). tRNA(Glu) + L-Glutamate + ATP <=> L-Glutamyl-tRNA(Glu) + Diphosphate + AMP (R05578, EC 6.1.1.17). Catalysed by glutamyl-tRNA synthetase: LODBEIA_P08410 (92206037), GUS1 (92211017).
  Uroporphyrinogen I => Coproporphyrinogen I. Uroporphyrinogen I <=> Coproporphyrinogen I + 4 CO2 (R04972, EC 4.1.1.37). Catalysed by uroporphyrinogen decarboxylase: LODBEIA_P35110.
  Fe2+ => Fe3+. Oxygen + 4 Fe2+ + 4 H+ <=> 4 Fe3+ + 2 H2O (R00078, EC 1.16.3.1). Catalysed by frataxin: YFH1 (92210446).
  Heme => Cytochrome c. Cytochrome c <=> Apocytochrome c + Heme (R02480, EC 4.4.1.17). Catalysed by cytochrome c heme-lyase: LODBEIA_P00410 (92205237), LODBEIA_P11270 (92206323), LODBEIA_P12080 (92206404), LODBEIA_P20790 (92207275), LODBEIA_P31180 (92208314), LODBEIA_P38870 (92209083), LODBEIA_P46970 (92209893), LODBEIA_P47780 (92209974), CYT2 (92210065), LODBEIA_P57210 (92210917).
  Heme => Heme O. Heme + H2O + trans,trans-Farnesyl diphosphate <=> Heme O + Diphosphate (R07411, EC 2.5.1.141). Catalysed by heme o synthase: LODBEIA_P54980 (92210694).
  Heme O => Heme A. Heme O + H2O + 2 Acceptor <=> Heme A + 2 Reduced acceptor (R07412, EC 1.17.99.9). Catalysed by heme a synthase: COX15 (92209483).

Name of this pathway: Porphyrin metabolism - Lodderomyces beijingensis
KEGG pathway lbg00860
Class: Metabolism > Metabolism of cofactors and vitamins

Porphyrins are a group of chemical compounds with the backbone ring structure consisting of four linked pyrrole units. Metal complexes of porphyrins, as well as those of corrinoids with the one-carbon shorter ring structure, play important biological roles. They include iron-containing heme, magnesium-containing chlorophyll, nickel-containing coenzyme F430 and cobalt-containing cobamide (such as vitamin B12 coenzyme) as shown in this map.

## Modules complete in this genome
  Heme biosynthesis, animals and fungi, glycine => heme (M00868)
